Organism: Belliella baltica DSM 15883. Proteins placed by automatic annotation (unreviewed entries).

Sub-pathway: 3-deoxy-D-manno-octulosonate from D-ribulose 5-phosphate
Step 2 of 3: 3-deoxy-8-phosphooctulonate synthase (EC 2.5.1.55). Genes: kdsA (Belba_0200, I3Z0V1)
  D-arabinose 5-phosphate + phosphoenolpyruvate + H2O = 3-deoxy-alpha-D-manno-2-octulosonate-8-phosphate + phosphate [RHEA:14053]

Pathway: 3-deoxy-D-manno-octulosonate biosynthesis (carbohydrate biosynthesis) in Belliella baltica DSM 15883.
